# Cagra.1189s0050 targets

Organism: Capsella grandiflora
Source: PlantRegMap
Method: promoter motif matches that lie in conserved elements or pass the FunTFBS conservation filter

Targets with a functional binding site (FunTFBS) (15):
Cagra.0248s0084 Cagra.0026s0042 Cagra.0926s0039 Cagra.0808s0007 Cagra.0562s0049 Cagra.3641s0015 Cagra.3501s0111 Cagra.0807s0017 Cagra.1475s0005 Cagra.25917s0002 Cagra.25917s0003 Cagra.2641s0012 Cagra.0647s0004 Cagra.3501s0110 Cagra.10445s0001

Targets with a motif in a conserved element (58):
Cagra.0248s0076, Cagra.0316s0076, Cagra.0334s0015, Cagra.0407s0005, Cagra.0534s0051, Cagra.0534s0052, Cagra.0684s0033, Cagra.0799s0085, Cagra.0860s0019, Cagra.0925s0073, Cagra.10221s0017, Cagra.1036s0037, Cagra.1036s0042, Cagra.1062s0032, Cagra.1226s0043, Cagra.1317s0037, Cagra.1383s0083, Cagra.1418s0003, Cagra.15036s0040, Cagra.15036s0053, Cagra.1504s0029, Cagra.1561s0036, Cagra.1671s0171, Cagra.1671s0290, Cagra.1671s0291,
Cagra.1731s0003, Cagra.1757s0017, Cagra.1757s0018, Cagra.1822s0068, Cagra.1981s0004, Cagra.2098s0080, Cagra.21986s0004, Cagra.2243s0005, Cagra.2243s0006, Cagra.2281s0030, Cagra.2471s0059, Cagra.2519s0059, Cagra.2552s0003, Cagra.2552s0004, Cagra.2662s0002, Cagra.2991s0001, Cagra.3356s0003, Cagra.3427s0001, Cagra.3501s0018, Cagra.3631s0006, Cagra.3641s0014, Cagra.3839s0003, Cagra.4456s0015, Cagra.4739s0010, Cagra.4849s0019,
Cagra.5249s0025, Cagra.5414s0047, Cagra.5641s0062, Cagra.6160s0003, Cagra.6942s0033, Cagra.9536s0003, Cagra.9801s0009, Cagra.9801s0010
